Organism: Anthoceros agrestis
Source: MapMan bin assignment (PLAZA 5.0)

Genes assigned to this bin (1):
- AagrBONN_evm.TU.Sc2ySwM_228.2619

MapMan bin: Protein translocation > endoplasmic reticulum > co-translational insertion system > SRP (signal recognition particle) complex > component SRP14
Identifier: 23.3.1.1.4
Parent bin: Protein translocation > endoplasmic reticulum > co-translational insertion system > SRP (signal recognition particle) complex
